A KEGG organism pathway
Organism: Nitratireductor kimnyeongensis (Prokaryotes > Bacteria > Alphaproteobacteria > Nitratireductor)
The steps and any description are KEGG's general ones. This genome's genes are matched to them by orthology.
Only part of this genome's gene assignments is listed here.

[Reactions]
  1D-myo-Inositol 3-phosphate => myo-Inositol. 1D-myo-Inositol 3-phosphate + H2O <=> myo-Inositol + Orthophosphate (R01187, EC 3.1.3.25). Catalysed by myo-inositol-1(or 4)-monophosphatase: KW403_11680.
  Inositol 1-phosphate => myo-Inositol. Inositol 1-phosphate + H2O <=> myo-Inositol + Orthophosphate (R01185, EC 3.1.3.25). Catalysed by myo-inositol-1(or 4)-monophosphatase: KW403_11680.
  myo-Inositol <=> 2,4,6/3,5-Pentahydroxycyclohexanone. myo-Inositol + NAD+ <=> 2,4,6/3,5-Pentahydroxycyclohexanone + NADH + H+ (R01183, EC 1.1.1.18). Catalysed by myo-inositol 2-dehydrogenase / D-chiro-inositol 1-dehydrogenase: iolG (KW403_18355).
  2,4,6/3,5-Pentahydroxycyclohexanone <=> 3D-3,5/4-Trihydroxycyclohexane-1,2-dione. 2,4,6/3,5-Pentahydroxycyclohexanone <=> 3D-3,5/4-Trihydroxycyclohexane-1,2-dione + H2O (R02782, EC 4.2.1.44). Catalysed by inosose dehydratase: iolE (KW403_18095).
  3D-3,5/4-Trihydroxycyclohexane-1,2-dione => 5-Deoxy-D-glucuronate. 3D-3,5/4-Trihydroxycyclohexane-1,2-dione + H2O <=> 5-Deoxy-D-glucuronate (R08603, EC 3.7.1.22). Catalysed by 3D-(3,5/4)-trihydroxycyclohexane-1,2-dione acylhydrolase (decyclizing): iolD (KW403_18090).
  5-Deoxy-D-glucuronate <=> 2-Deoxy-5-keto-D-gluconic acid (R08503, EC 5.3.1.30). Catalysed by 5-deoxy-glucuronate isomerase: iolB (KW403_18105).
  2-Deoxy-5-keto-D-gluconic acid => 2-Deoxy-5-keto-D-gluconic acid 6-phosphate. 2-Deoxy-5-keto-D-gluconic acid + ATP <=> 2-Deoxy-5-keto-D-gluconic acid 6-phosphate + ADP (R05661, EC 2.7.1.92). Catalysed by 5-dehydro-2-deoxygluconokinase: iolC (KW403_18085).
  3-Oxopropanoate => Acetyl-CoA. 3-Oxopropanoate + CoA + NAD+ <=> Acetyl-CoA + CO2 + NADH + H+ (R00705, EC 1.2.1.18, 1.2.1.27). Catalysed by malonate-semialdehyde dehydrogenase (acetylating) / methylmalonate-semialdehyde dehydrogenase: KW403_05920.
  3-Oxopropanoate => Acetyl-CoA. 3-Oxopropanoate + CoA + NADP+ <=> Acetyl-CoA + CO2 + NADPH + H+ (R00706, EC 1.2.1.18). Catalysed by malonate-semialdehyde dehydrogenase (acetylating) / methylmalonate-semialdehyde dehydrogenase: KW403_05920.
  Glycerone phosphate => D-Glyceraldehyde 3-phosphate. D-Glyceraldehyde 3-phosphate <=> Glycerone phosphate (R01015, EC 5.3.1.1). Catalysed by triosephosphate isomerase (TIM): tpiA (KW403_17145).
  myo-Inositol 4-phosphate => myo-Inositol. myo-Inositol 4-phosphate + H2O <=> myo-Inositol + Orthophosphate (R01186, EC 3.1.3.25). Catalysed by myo-inositol-1(or 4)-monophosphatase: KW403_11680.
  1D-chiro-Inositol <=> 1-Keto-D-chiro-inositol. 1D-chiro-Inositol + NAD+ <=> 1-Keto-D-chiro-inositol + NADH + H+ (R09951, EC 1.1.1.369). Catalysed by myo-inositol 2-dehydrogenase / D-chiro-inositol 1-dehydrogenase: iolG.

The pathway described above: Inositol phosphate metabolism - Nitratireductor kimnyeongensis
KEGG pathway nki00562
Class: Metabolism > Carbohydrate metabolism
